# BIRC5
Organism: Homo sapiens

Predicted complexes listed under this subunit:
1. BIRC5, CCDC102A [hu.MAP3]
2. LILRA5, BIRC5, CDCA8 [hu.MAP3]
3. BIRC5, CCDC102B, CCDC102A [hu.MAP3]